Pathway: Ubiquinone and other terpenoid-quinone biosynthesis - Macaca fascicularis (crab-eating macaque)
KEGG pathway mcf00130
Organism: Macaca fascicularis (crab-eating macaque) (Eukaryotes > Animals > Mammals > Primates)
The steps and any description are KEGG's general ones. This genome's genes are matched to them by orthology.
Class: Metabolism > Metabolism of cofactors and vitamins

Ubiquinone (UQ), also called coenzyme Q, and plastoquinone (PQ) are electron carriers in oxidative phosphorylation and photosynthesis, respectively. The quinoid nucleus of ubiquinone is derived from the shikimate pathway; 4-hydroxybenzoate is directly formed from chorismate in bacteria, while it can be formed from either chorismate or tyrosine in yeast. The following biosynthesis of terpenoid moiety involves reactions of prenylation, decarboxylation, and three hydroxylations alternating with three methylations. The order of these reactions are somewhat different between bacteria and yeast. Phylloquinone (vitamin K1), menaquinone (vitamin K2), and tocopherol (vitamin E) are fat-soluble vitamins. Phylloquinone is a compound present in all photosynthetic plants serving as a cofactor for photosystem I-mediated electron transport. Menaquinone is an obligatory component of the electron-transfer pathway in bacteria.

## Ubiquinone biosynthesis, eukaryotes, 4-hydroxybenzoate + polyprenyl-PP => ubiquinone (module M00128, partly present)
Step 1: 4-Hydroxybenzoate + all-trans-Polyprenyl diphosphate => 4-Hydroxy-3-polyprenylbenzoate. Reaction R05000. No gene is listed for this step.
Step 2: 4-Hydroxy-3-polyprenylbenzoate => 3,4-Dihydroxy-5-polyprenylbenzoate. 4-Hydroxy-3-polyprenylbenzoate + 2 Reduced [2Fe-2S] ferredoxin + Oxygen + 2 H+ <=> 3,4-Dihydroxy-5-polyprenylbenzoate + 2 Oxidized [2Fe-2S] ferredoxin + H2O (R08770, EC 1.14.15.45). Catalysed by 4-hydroxy-3-polyprenylbenzoate 5-hydroxylase / 2-methoxy-6-polyprenylphenol 4-hydroxylase: COQ6 (102120286).
Step 3: 3,4-Dihydroxy-5-polyprenylbenzoate => 3-Methoxy-4-hydroxy-5-polyprenylbenzoate. 3,4-Dihydroxy-5-polyprenylbenzoate + S-Adenosyl-L-methionine <=> 3-Methoxy-4-hydroxy-5-polyprenylbenzoate + S-Adenosyl-L-homocysteine (R08771, EC 2.1.1.114). Catalysed by polyprenyldihydroxybenzoate methyltransferase / 3-demethylubiquinol 3-O-methyltransferase: COQ3 (102115755).
Step 4: 3-Methoxy-4-hydroxy-5-polyprenylbenzoate => 2-Polyprenyl-6-methoxyphenol. 3-Methoxy-4-hydroxy-5-polyprenylbenzoate <=> 2-Polyprenyl-6-methoxyphenol + CO2 (R08772, EC 4.1.1.130). Catalysed by 4-hydroxy-3-methoxy-5-polyprenylbenzoate decarboxylase: COQ4 (101867054).
Step 5: 2-Polyprenyl-6-methoxyphenol => 2-Methoxy-6-all-trans-polyprenyl-1,4-benzoquinol. 2-Polyprenyl-6-methoxyphenol + 2 Reduced [2Fe-2S] ferredoxin + Oxygen + 2 H+ <=> 2-Methoxy-6-all-trans-polyprenyl-1,4-benzoquinol + 2 Oxidized [2Fe-2S] ferredoxin + H2O (R13426, EC 1.14.15.46). Catalysed by 4-hydroxy-3-polyprenylbenzoate 5-hydroxylase / 2-methoxy-6-polyprenylphenol 4-hydroxylase: COQ6.
Step 6: 2-Methoxy-6-all-trans-polyprenyl-1,4-benzoquinol => 5-Methoxy-2-methyl-3-(all-trans-polyprenyl)benzene-1,4-diol. S-Adenosyl-L-methionine + 2-Methoxy-6-all-trans-polyprenyl-1,4-benzoquinol <=> S-Adenosyl-L-homocysteine + 5-Methoxy-2-methyl-3-(all-trans-polyprenyl)benzene-1,4-diol (R09737, EC 2.1.1.201). Catalysed by 2-methoxy-6-polyprenyl-1,4-benzoquinol methylase: COQ5 (102143649).
Step 7: 5-Methoxy-2-methyl-3-(all-trans-polyprenyl)benzene-1,4-diol <=> 2-Polyprenyl-3-methyl-6-methoxy-1,4-benzoquinone. Reaction R13456. No gene is listed for this step.
Step 8: 2-Polyprenyl-3-methyl-6-methoxy-1,4-benzoquinone => 2-Polyprenyl-3-methyl-5-hydroxy-6-methoxy-1,4-benzoquinone. 2-Polyprenyl-3-methyl-6-methoxy-1,4-benzoquinone + NADH + Oxygen <=> 2-Polyprenyl-3-methyl-5-hydroxy-6-methoxy-1,4-benzoquinone + NAD+ + H2O (R13408, EC 1.14.13.253). Catalysed by 3-demethoxyubiquinone 3-hydroxylase (NADH): COQ7 (102138856).
Step 9: 2-Polyprenyl-3-methyl-5-hydroxy-6-methoxy-1,4-benzoquinone <=> Ubiquinone. 2-Polyprenyl-3-methyl-5-hydroxy-6-methoxy-1,4-benzoquinone + S-Adenosyl-L-methionine <=> Ubiquinone + S-Adenosyl-L-homocysteine (R08781, EC 2.1.1.64). Catalysed by polyprenyldihydroxybenzoate methyltransferase / 3-demethylubiquinol 3-O-methyltransferase: COQ3.

## Further reactions
5-Methoxy-2-methyl-3-(all-trans-polyprenyl)benzene-1,4-diol => 3-Demethylubiquinol. 5-Methoxy-2-methyl-3-(all-trans-polyprenyl)benzene-1,4-diol + Reduced acceptor + Oxygen <=> 3-Demethylubiquinol + Acceptor + H2O (R12067, EC 1.14.99.60). Catalysed by 3-demethoxyubiquinol 3-hydroxylase: 102117438, COQ7.
Phylloquinol => Vitamin K1 epoxide. Gla protein + Vitamin K1 epoxide + H2O <=> Gla protein precursor + Phylloquinol + CO2 + Oxygen (R05144, EC 4.1.1.90). Catalysed by vitamin K-dependent gamma-carboxylase: GGCX (102116153).
Vitamin K1 epoxide => Phylloquinone. Phylloquinone + Oxidized dithiothreitol + H2O <=> Vitamin K1 epoxide + Dithiothreitol (R03511, EC 1.17.4.4). Catalysed by vitamin-K-epoxide reductase (warfarin-sensitive): VKORC1 (101926368), VKORC1L1 (102143754).
Phylloquinone => Phylloquinol. Phylloquinone + NADH + H+ <=> Phylloquinol + NAD+ (R03816, EC 1.6.5.2). Catalysed by NAD(P)H dehydrogenase (quinone): NQO1 (102121489).
Links 2-Polyprenyl-3-methyl-6-methoxy-1,4-benzoquinone and 2-Polyprenyl-3-methyl-5-hydroxy-6-methoxy-1,4-benzoquinone. 2-Polyprenyl-3-methyl-6-methoxy-1,4-benzoquinone + Reduced acceptor + Oxygen <=> 2-Polyprenyl-3-methyl-5-hydroxy-6-methoxy-1,4-benzoquinone + Acceptor + H2O (R08775, EC 1.14.13.-). Catalysed by 3-demethoxyubiquinol 3-hydroxylase: 102117438, COQ7.
Menaquinol => 2,3-Epoxymenaquinone. 2,3-Epoxymenaquinone + Gla protein + H2O <=> Menaquinol + Gla protein precursor + CO2 + Oxygen (R09991, EC 4.1.1.90). Catalysed by vitamin K-dependent gamma-carboxylase: GGCX.
2,3-Epoxymenaquinone => Menaquinone. 2,3-Epoxymenaquinone + Dithiothreitol <=> Menaquinone + Oxidized dithiothreitol + H2O (R09992, EC 1.17.4.4). Catalysed by vitamin-K-epoxide reductase (warfarin-sensitive): VKORC1, VKORC1L1.
Menaquinone => Menaquinol. Menaquinone + H+ + NADH <=> Menaquinol + NAD+ (R02964, EC 1.6.5.2). Catalysed by NAD(P)H dehydrogenase (quinone): NQO1.
L-Tyrosine => 3-(4-Hydroxyphenyl)pyruvate. L-Tyrosine + 2-Oxoglutarate <=> 3-(4-Hydroxyphenyl)pyruvate + L-Glutamate (R00734, EC 2.6.1.5). Catalysed by tyrosine aminotransferase: TAT (102144775).
3-(4-Hydroxyphenyl)pyruvate => Homogentisate. 3-(4-Hydroxyphenyl)pyruvate + Oxygen <=> Homogentisate + CO2 (R02521, EC 1.13.11.27). Catalysed by 4-hydroxyphenylpyruvate dioxygenase: HPD (102132519).
2-Hexaprenyl-3-methyl-5-hydroxy-6-methoxy-1,4-benzoquinone => Ubiquinone. 2-Hexaprenyl-3-methyl-5-hydroxy-6-methoxy-1,4-benzoquinone + S-Adenosyl-L-methionine <=> Ubiquinone-6 + S-Adenosyl-L-homocysteine (R02175, EC 2.1.1.64). Catalysed by polyprenyldihydroxybenzoate methyltransferase / 3-demethylubiquinol 3-O-methyltransferase: COQ3.
S-Adenosyl-L-methionine + 3-Demethylubiquinone-9 <=> S-Adenosyl-L-homocysteine + Ubiquinone-9 (R07235, EC 2.1.1.64). Catalysed by polyprenyldihydroxybenzoate methyltransferase / 3-demethylubiquinol 3-O-methyltransferase: COQ3.
2-Polyprenyl-6-methoxyphenol + Oxygen <=> 2-Polyprenyl-6-methoxy-1,4-benzoquinone + H2O (R08773, EC 1.14.13.-). Catalysed by 4-hydroxy-3-polyprenylbenzoate 5-hydroxylase / 2-methoxy-6-polyprenylphenol 4-hydroxylase: COQ6.
2-Polyprenyl-6-methoxy-1,4-benzoquinone + S-Adenosyl-L-methionine <=> 2-Polyprenyl-3-methyl-6-methoxy-1,4-benzoquinone + S-Adenosyl-L-homocysteine (R08774). Catalysed by 2-methoxy-6-polyprenyl-1,4-benzoquinol methylase: COQ5.
